Glycine biosynthesis in Paenirhodobacter enshiensis

Class: Amino-acid biosynthesis. Proteins placed by automatic annotation (unreviewed entries).

Sub-pathway: glycine from L-serine
Step 1 of 1: glycine hydroxymethyltransferase (EC 2.1.2.1). Genes: glyA (CG50_04060, A0A086Y9C9)
  (6R)-5,10-methylene-5,6,7,8-tetrahydrofolate + glycine + H2O = (6S)-5,6,7,8-tetrahydrofolate + L-serine [RHEA:15481]
